A KEGG organism pathway
Organism: Candidatus Southlakia epibionticum (Prokaryotes > Bacteria > Bacteria incertae sedis > Southlakia)
Genes are placed on KEGG's reference pathway by orthology. The organism may not use every step.
Only part of this genome's gene assignments is listed here.

## Reaction sequence 1
1) ADP => dADP. dADP + Thioredoxin disulfide + H2O <=> Thioredoxin + ADP (R02017, EC 1.17.4.1). Catalysed by ribonucleoside-diphosphate reductase alpha chain: SEML1_0033; ribonucleoside-diphosphate reductase beta chain: SEML1_0032.
2) dADP => dATP. ATP + dADP <=> ADP + dATP (R01137, EC 2.7.4.6). Catalysed by nucleoside-diphosphate kinase: SEML1_0118.
3) New starting compound: GDP => dGDP. dGDP + Thioredoxin disulfide + H2O <=> GDP + Thioredoxin (R02019, EC 1.17.4.1). Catalysed by ribonucleoside-diphosphate reductase alpha chain: SEML1_0033; ribonucleoside-diphosphate reductase beta chain: SEML1_0032.
4) dGDP => dGTP. ATP + dGDP <=> ADP + dGTP (R01857, EC 2.7.4.6). Catalysed by nucleoside-diphosphate kinase: SEML1_0118.
5) New starting compound: CDP => dCDP. dCDP + Thioredoxin disulfide + H2O <=> Thioredoxin + CDP (R02024, EC 1.17.4.1). Catalysed by ribonucleoside-diphosphate reductase alpha chain: SEML1_0033; ribonucleoside-diphosphate reductase beta chain: SEML1_0032.
6) dCDP <=> dCTP. ATP + dCDP <=> ADP + dCTP (R02326, EC 2.7.4.6). Catalysed by nucleoside-diphosphate kinase: SEML1_0118.
7) New starting compound: UDP => dUDP. dUDP + Thioredoxin disulfide + H2O <=> Thioredoxin + UDP (R02018, EC 1.17.4.1). Catalysed by ribonucleoside-diphosphate reductase alpha chain: SEML1_0033; ribonucleoside-diphosphate reductase beta chain: SEML1_0032.
8) dUDP <=> dUTP. ATP + dUDP <=> ADP + dUTP (R02331, EC 2.7.4.6). Catalysed by nucleoside-diphosphate kinase: SEML1_0118.

## Reaction sequence 2 (genes listed for only part of it)
1) UMP <=> UDP. Reaction R00158.
2) UDP <=> UTP. ATP + UDP <=> ADP + UTP (R00156, EC 2.7.4.6). Catalysed by nucleoside-diphosphate kinase: SEML1_0118.
3) UTP => CTP. ATP + UTP + Ammonia <=> ADP + Orthophosphate + CTP (R00571, EC 6.3.4.2). Catalysed by CTP synthase: SEML1_0029. Alternatively: ATP + UTP + L-Glutamine + H2O <=> ADP + Orthophosphate + CTP + L-Glutamate (R00573, EC 6.3.4.2). Catalysed by CTP synthase: SEML1_0029.
4) CTP <=> CDP. ATP + CDP <=> ADP + CTP (R00570, EC 2.7.4.6). Catalysed by nucleoside-diphosphate kinase: SEML1_0118.

## Reaction sequence 3 (genes listed for only part of it)
1) UDP => dUDP. Reaction R02018 (SEML1_0033, SEML1_0032), as in step 7 of reaction sequence 1.
2) dUDP <=> dUTP. Reaction R02331 (SEML1_0118), as in step 8 of reaction sequence 1.
3) dUTP => dUMP. Reaction R02100.
4) dUMP => dTMP. Reaction R02101 or R06613.
5) dTMP => dTDP. ATP + dTMP <=> ADP + dTDP (R02094, EC 2.7.4.9). Catalysed by dTMP kinase: tmk (SEML1_0409).
6) dTDP <=> dTTP. ATP + dTDP <=> ADP + dTTP (R02093, EC 2.7.4.6). Catalysed by nucleoside-diphosphate kinase: SEML1_0118.

## Further reactions
- L-Glutamine => Carbamoyl phosphate. 2 ATP + L-Glutamine + HCO3- + H2O <=> 2 ADP + Orthophosphate + L-Glutamate + Carbamoyl phosphate (R00575, EC 6.3.5.5). Catalysed by carbamoyl-phosphate synthase large subunit: SEML1_0886.
- (S)-Dihydroorotate <=> Orotate. (S)-Dihydroorotate + Quinone <=> Orotate + Hydroquinone (R01868, EC 1.3.5.2). Catalysed by dihydroorotate dehydrogenase: SEML1_0225.
- dUMP => dUDP. ATP + dUMP <=> ADP + dUDP (R02098, EC 2.7.4.9). Catalysed by dTMP kinase: tmk.
- UTP => dUTP. UTP + Formate <=> dUTP + CO2 + H2O (R11635, EC 1.1.98.6). Catalysed by ribonucleoside-triphosphate reductase (formate): SEML1_0581.
- CMP <=> CDP. ATP + CMP <=> ADP + CDP (R00512, EC 2.7.4.25). Catalysed by CMP/dCMP kinase: cmk (SEML1_0334).
- dCMP <=> dCDP. ATP + dCMP <=> ADP + dCDP (R01665, EC 2.7.4.25). Catalysed by CMP/dCMP kinase: cmk.
- 2'-Deoxy-5-hydroxymethylcytidine-5'-diphosphate => 2'-Deoxy-5-hydroxymethylcytidine-5'-triphosphate. 2'-Deoxy-5-hydroxymethylcytidine-5'-diphosphate + ATP <=> 2'-Deoxy-5-hydroxymethylcytidine-5'-triphosphate + ADP (R00139, EC 2.7.4.6). Catalysed by nucleoside-diphosphate kinase: SEML1_0118.
- dCTP => dUTP. dCTP + H2O <=> dUTP + Ammonia (R02325, EC 3.5.4.13). Catalysed by dCTP deaminase: SEML1_0410.
- CTP => dCTP. CTP + Formate <=> dCTP + CO2 + H2O (R11636, EC 1.1.98.6). Catalysed by ribonucleoside-triphosphate reductase (formate): SEML1_0581.

This pathway is Pyrimidine metabolism - Candidatus Southlakia epibionticum.
KEGG pathway sepb00240
Class: Metabolism > Nucleotide metabolism

## Modules complete in this genome
- Deoxyribonucleotide biosynthesis, ADP/GDP/CDP/UDP => dATP/dGTP/dCTP/dUTP (M00053)
